Organism: Mus musculus
Source: Rat Genome Database disease ontology annotations
Evidence codes: ISO sequence orthology

Genes annotated directly (2):
- Eya1 (EYA transcriptional coactivator and phosphatase 1): ISO from CTD; ISO from OMIM; ISO from ClinVar PMID:10464653
- Pax1 (paired box 1): ISO from CTD

Disease: Otofaciocervical Syndrome 1
Identifier: DOID:9002601
Synonyms: OFC; OFC1; Ofc Syndrome; OTFCS; otofaciocervical syndrome; otofaciocervical syndrome 1
Parent terms: is a branchiootorenal syndrome
